A KEGG organism pathway
Organism: Streptomyces sp. NL15-2K (Prokaryotes > Bacteria > Actinomycetota > Streptomyces)
Derived from the reference map by orthology, which does not show that the pathway is active here.

Reaction sequence 1:
1. L-Glutamate => 4-Aminobutanoate. L-Glutamate <=> 4-Aminobutanoate + CO2 (R00261, EC 4.1.1.15). Catalysed by glutamate decarboxylase: Q4V64_29605.
2. 4-Aminobutanoate <=> Succinate semialdehyde. 4-Aminobutanoate + 2-Oxoglutarate <=> Succinate semialdehyde + L-Glutamate (R01648, EC 2.6.1.19). Catalysed by 4-aminobutyrate aminotransferase: Q4V64_49415, Q4V64_44110; 4-aminobutyrate aminotransferase / (S)-3-amino-2-methylpropionate transaminase / 5-aminovalerate transaminase: gabT (Q4V64_03890), gabT (Q4V64_38025).
3. Succinate semialdehyde => Succinate. Succinate semialdehyde + NAD+ + H2O <=> Succinate + NADH + H+ (R00713, EC 1.2.1.16). Catalysed by succinate-semialdehyde dehydrogenase / glutarate-semialdehyde dehydrogenase: Q4V64_03905, Q4V64_04100, Q4V64_06680, Q4V64_31705, Q4V64_49425, Q4V64_50615. Alternatively: Succinate semialdehyde + NADP+ + H2O <=> Succinate + NADPH + H+ (R00714, EC 1.2.1.16, 1.2.1.79). Catalysed by succinate-semialdehyde dehydrogenase / glutarate-semialdehyde dehydrogenase: Q4V64_03905, Q4V64_04100, Q4V64_06680, Q4V64_31705, Q4V64_49425, Q4V64_50615.

Further reactions:
L-Glutamate <=> Ammonia + 2-Oxoglutarate. L-Glutamate + NAD+ + H2O <=> 2-Oxoglutarate + Ammonia + NADH + H+ (R00243, EC 1.4.1.2, 1.4.1.3). Catalysed by glutamate dehydrogenase (NAD(P)+): Q4V64_07925, Q4V64_47190; glutamate dehydrogenase: Q4V64_19960.
L-Glutamate <=> Ammonia + 2-Oxoglutarate. L-Glutamate + NADP+ + H2O <=> 2-Oxoglutarate + Ammonia + NADPH + H+ (R00248, EC 1.4.1.13, 1.4.1.3). Catalysed by glutamate dehydrogenase (NAD(P)+): Q4V64_07925, Q4V64_47190; glutamate synthase (NADPH) large chain: gltB (Q4V64_12750); glutamate synthase (NADPH) small chain: Q4V64_12335, Q4V64_12745.
L-Glutamine + 2-Oxoglutarate => L-Glutamate. 2 L-Glutamate + NADP+ <=> L-Glutamine + 2-Oxoglutarate + NADPH + H+ (R00114, EC 1.4.1.13). Catalysed by glutamate synthase (NADPH) large chain: gltB; glutamate synthase (NADPH) small chain: Q4V64_12335, Q4V64_12745.
L-Glutamate => L-Glutamine. ATP + L-Glutamate + Ammonia <=> ADP + Orthophosphate + L-Glutamine (R00253, EC 6.3.1.2). Catalysed by glutamine synthetase: Q4V64_09875, glnA (Q4V64_13635), glnII (Q4V64_13700), glnA (Q4V64_13960), glnT (Q4V64_51045).
L-Glutamine => Ammonia + L-Glutamate. L-Glutamine + H2O <=> L-Glutamate + Ammonia (R00256, EC 3.5.1.2, 6.3.5.5). Catalysed by glutaminase: Q4V64_50210; carbamoyl-phosphate synthase large subunit: carB (Q4V64_09090); carbamoyl-phosphate synthase small subunit: carA (Q4V64_09095); phosphoribosylformylglycinamidine synthase subunit PurQ / glutaminase: purQ (Q4V64_24875).
L-Glutamine => Carbamoyl phosphate. 2 ATP + L-Glutamine + HCO3- + H2O <=> 2 ADP + Orthophosphate + L-Glutamate + Carbamoyl phosphate (R00575, EC 6.3.5.5). Catalysed by carbamoyl-phosphate synthase large subunit: carB; carbamoyl-phosphate synthase small subunit: carA.
L-Glutamine => D-Glucosamine 6-phosphate. L-Glutamine + D-Fructose 6-phosphate <=> L-Glutamate + D-Glucosamine 6-phosphate (R00768, EC 2.6.1.16). Catalysed by glutamine---fructose-6-phosphate transaminase (isomerizing): glmS (Q4V64_18480), glmS (Q4V64_31405).
L-Glutamine => 5-Phosphoribosylamine. 5-Phosphoribosylamine + Diphosphate + L-Glutamate <=> L-Glutamine + 5-Phospho-alpha-D-ribose 1-diphosphate + H2O (R01072, EC 2.4.2.14). Catalysed by amidophosphoribosyltransferase: purF (Q4V64_24845).
(S)-1-Pyrroline-5-carboxylate <=> L-Glutamate. (S)-1-Pyrroline-5-carboxylate + NAD+ + 2 H2O <=> L-Glutamate + NADH + H+ (R00707, EC 1.2.1.88). Catalysed by 1-pyrroline-5-carboxylate dehydrogenase: pruA (Q4V64_37310).
(S)-1-Pyrroline-5-carboxylate <=> L-Glutamate. (S)-1-Pyrroline-5-carboxylate + NADP+ + 2 H2O <=> L-Glutamate + NADPH + H+ (R00708, EC 1.2.1.88). Catalysed by 1-pyrroline-5-carboxylate dehydrogenase: pruA.
L-Alanine <=> Pyruvate. L-Alanine + 2-Oxoglutarate <=> Pyruvate + L-Glutamate (R00258, EC 2.6.1.2). Catalysed by alanine-synthesizing transaminase: Q4V64_33250, Q4V64_41845.
Pyruvate => L-Alanine. L-Alanine + NAD+ + H2O <=> Pyruvate + Ammonia + NADH + H+ (R00396, EC 1.4.1.1). Catalysed by alanine dehydrogenase: ald (Q4V64_10930).
L-Aspartate <=> Oxaloacetate. L-Aspartate + 2-Oxoglutarate <=> Oxaloacetate + L-Glutamate (R00355, EC 2.6.1.1). Catalysed by aspartate aminotransferase: Q4V64_31075.
L-Aspartate => Oxaloacetate. L-Aspartate + H2O + Oxygen <=> Oxaloacetate + Ammonia + Hydrogen peroxide (R00357, EC 1.4.3.16). Catalysed by L-aspartate oxidase: Q4V64_29755.
L-Asparagine => L-Aspartate. L-Asparagine + H2O <=> L-Aspartate + Ammonia (R00485, EC 3.5.1.1). Catalysed by L-asparaginase: Q4V64_39230.
L-Aspartate => Fumarate. L-Aspartate <=> Fumarate + Ammonia (R00490, EC 4.3.1.1). Catalysed by aspartate ammonia-lyase: aspA (Q4V64_50205).
L-Aspartate <=> D-Aspartate (R00491, EC 5.1.1.13). Catalysed by aspartate racemase: Q4V64_45685.
L-Aspartate <=> L-Asparagine. ATP + L-Aspartate + L-Glutamine + H2O <=> AMP + Diphosphate + L-Asparagine + L-Glutamate (R00578, EC 6.3.5.4). Catalysed by asparagine synthase (glutamine-hydrolysing): asnB (Q4V64_06005), asnB (Q4V64_10465).
L-Aspartate => N6-(1,2-Dicarboxyethyl)-AMP. GTP + IMP + L-Aspartate <=> GDP + Orthophosphate + N6-(1,2-Dicarboxyethyl)-AMP (R01135, EC 6.3.4.4). Catalysed by adenylosuccinate synthase: Q4V64_28550.
N6-(1,2-Dicarboxyethyl)-AMP => Fumarate. N6-(1,2-Dicarboxyethyl)-AMP <=> Fumarate + AMP (R01083, EC 4.3.2.2). Catalysed by adenylosuccinate lyase: purB (Q4V64_07370).
L-Aspartate => N-Carbamoyl-L-aspartate. Carbamoyl phosphate + L-Aspartate <=> Orthophosphate + N-Carbamoyl-L-aspartate (R01397, EC 2.1.3.2). Catalysed by aspartate carbamoyltransferase catalytic subunit: Q4V64_09110.
L-Aspartate => N-(L-Arginino)succinate. ATP + L-Citrulline + L-Aspartate <=> AMP + Diphosphate + N-(L-Arginino)succinate (R01954, EC 6.3.4.5). Catalysed by argininosuccinate synthase: Q4V64_09625, argG (Q4V64_19165), Q4V64_21640.
N-(L-Arginino)succinate => Fumarate. N-(L-Arginino)succinate <=> Fumarate + L-Arginine (R01086, EC 4.3.2.1). Catalysed by argininosuccinate lyase: argH (Q4V64_09620), argH (Q4V64_21650), argH (Q4V64_21670).

The pathway described above: Alanine, aspartate and glutamate metabolism - Streptomyces sp. NL15-2K
KEGG pathway kbu00250
Class: Metabolism > Amino acid metabolism

Modules complete in this genome:
GABA (gamma-Aminobutyrate) shunt (M00027)
